Pathway: Arabinogalactan biosynthesis - Mycobacterium - Rothia dentocariosa
KEGG pathway rdn00572
Organism: Rothia dentocariosa (Prokaryotes > Bacteria > Actinomycetota > Rothia)
The steps and any description are KEGG's general ones. This genome's genes are matched to them by orthology.
Class: Metabolism > Glycan biosynthesis and metabolism

Just like lipoarabinomannan (map00571), arabinogalactan (AG) is a major heteropolysaccharide found on the mycobacterium cell wall. AG consists of a linear galactan chain of galactofuranosyl (Galf) residues covalently connected to peptidoglycan (PG), with branches of three similar arabinan chains comprising arabinofuranosyl (Araf) residues. The non-reducing ends of arabinans are often covalently attached to the long fatty acids of mycolic acids. Thus, the covalently linked network of PG and mycolylated AG, termed the mycolyl-arabinogalactan-peptidoglycan (mAGP) complex, forms an exceptionally robust cell wall and provides a permeability barrier to antibiotics.

Reactions:
- Glycolipid 4 => Glycolipid 5. UDP-alpha-D-galactofuranose + Glycolipid 4 <=> UDP + Glycolipid 5 (R12080, EC 2.4.1.288). Catalysed by galactofuranosylgalactofuranosylrhamnosyl-N-acetylglucosaminyl-diphospho-decaprenol beta-1,5/1,6-galactofuranosyltransferase: HMPREF0733_10048.
